RNA processing > organelle machinery > RNA modification > C-to-U RNA editing > PPR-type RNA editing factor activities > RNA editing factor (YS1)
Tripterygium wilfordii, MapMan bin assignment (PLAZA 5.0)

Identifier: 16.11.3.3.4.40
Parent bin: RNA processing > organelle machinery > RNA modification > C-to-U RNA editing > PPR-type RNA editing factor activities

Genes assigned to this bin (1):
- TWI09G0671
